alpha-Linolenic acid metabolism - Acipenser ruthenus (sterlet)
KEGG pathway arut00592
Organism: Acipenser ruthenus (sterlet) (Eukaryotes > Animals > Fishes > other Actinopterygii)
Genes are placed on KEGG's reference pathway by orthology. The organism may not use every step.
Class: Metabolism > Lipid metabolism

## Reactions
OPC8-CoA => trans-2-Enoyl-OPC8-CoA. OPC8-CoA + FAD <=> trans-2-Enoyl-OPC8-CoA + FADH2 (R07888, EC 1.3.3.6). Catalysed by acyl-CoA oxidase: acox3 (117421200), acox1 (117423728).
3-Oxo-OPC8-CoA => OPC6-CoA. OPC6-CoA + Acetyl-CoA <=> CoA + 3-Oxo-OPC8-CoA (R07891, EC 2.3.1.16). Catalysed by acetyl-CoA acyltransferase 1: 117394571, 117399336.
OPC6-CoA => trans-2-Enoyl-OPC6-CoA. OPC6-CoA + FAD <=> trans-2-Enoyl-OPC6-CoA + FADH2 (R07892, EC 1.3.3.6). Catalysed by acyl-CoA oxidase: acox3, acox1.
3-Oxo-OPC6-CoA => OPC4-CoA. OPC4-CoA + Acetyl-CoA <=> CoA + 3-Oxo-OPC6-CoA (R07895, EC 2.3.1.16). Catalysed by acetyl-CoA acyltransferase 1: 117394571, 117399336.
OPC4-CoA => trans-2-Enoyl-OPC4-CoA. OPC4-CoA + FAD <=> trans-2-Enoyl-OPC4-CoA + FADH2 (R07896, EC 1.3.3.6). Catalysed by acyl-CoA oxidase: acox3, acox1.
3-Oxo-OPC4-CoA => (+)-7-Isojasmonic acid CoA. (+)-7-Isojasmonic acid CoA + Acetyl-CoA <=> CoA + 3-Oxo-OPC4-CoA (R07899, EC 2.3.1.16). Catalysed by acetyl-CoA acyltransferase 1: 117394571, 117399336.
(9Z,12Z,15Z)-Octadecatrienoic acid => Stearidonic acid. (9Z,12Z,15Z)-Octadecatrienoic acid + Reduced acceptor + Oxygen <=> Stearidonic acid + Acceptor + 2 H2O (R07861, EC 1.14.19.-). Catalysed by acyl-CoA 6-desaturase (Delta-6 desaturase): fads2 (117434917).
Phosphatidylcholine => (9Z,12Z,15Z)-Octadecatrienoic acid. Phosphatidylcholine + H2O <=> 1-Acyl-sn-glycero-3-phosphocholine + (9Z,12Z,15Z)-Octadecatrienoic acid (R07859, EC 3.1.1.4). Catalysed by secretory phospholipase A2: pla2g12a (117409472), 117416146, 117417746, 117417874, 117426416, 117426656, 117427069, 117427776, 117427825, 117429341, 117430507, 117973341, pla2g10 (117973714); phospholipase B1, membrane-associated: plb1 (117402878), 117411207; cytosolic phospholipase A2: 117410163, 117413188, 117416518, 117421957, 117422516; calcium-independent phospholipase A2: pla2g6 (117433087), 117965683; HRAS-like suppressor 3: 117398637, 117409858, 117967297, 117968528, 117970313.
Phosphatidylcholine => (9Z,12Z,15Z)-Octadecatrienoic acid. Phosphatidylcholine + H2O <=> 2-Acyl-sn-glycero-3-phosphocholine + (9Z,12Z,15Z)-Octadecatrienoic acid (R07860, EC 3.1.1.32). Catalysed by HRAS-like suppressor 3: 117398637, 117409858, 117967297, 117968528, 117970313.
